Organism: Physcomitrium patens
Source: MapMan bin assignment (MapMan store resource 542)

Genes assigned to this bin (1):
- pp3c27_1470v3.1

MapMan bin: Protein translocation > nucleus > nuclear pore complex (NPC) > transmembrane ring > nucleoporin (GP210)
Identifier: 23.5.1.4.1
Parent bin: Protein translocation > nucleus > nuclear pore complex (NPC) > transmembrane ring
